D-ribose degradation in Roseobacter denitrificans OCh 114

Class: Carbohydrate metabolism. Proteins placed by automatic annotation (unreviewed entries).

Sub-pathway: D-ribose 5-phosphate from beta-D-ribopyranose
Step 2 of 2: ribokinase (EC 2.7.1.15). Genes: rbsK (RD1_3737, Q161Y6), rbsK (RD1_0420, Q16D07)
  D-ribose + ATP = D-ribose 5-phosphate + ADP + H(+) [RHEA:13697]
